A KEGG organism pathway
Organism: Mercenaria mercenaria (northern quahog) (Eukaryotes > Animals > other Protostomes > Mollusks)
The steps and any description are KEGG's general ones. This genome's genes are matched to them by orthology.

## Reaction sequence 1
1) L-Glutamate => gamma-L-Glutamyl-L-cysteine. ATP + L-Glutamate + L-Cysteine <=> ADP + Orthophosphate + gamma-L-Glutamyl-L-cysteine (R00894, EC 6.3.2.2). Catalysed by glutamate---cysteine ligase catalytic subunit: 123540206, 123529494; glutamate---cysteine ligase regulatory subunit: 123558784.
2) gamma-L-Glutamyl-L-cysteine => Glutathione. ATP + gamma-L-Glutamyl-L-cysteine + Glycine <=> ADP + Orthophosphate + Glutathione (R00497, EC 6.3.2.3). Catalysed by glutathione synthase: 123549423, 123554980, 123554981, 123554983, 123554987.

## Further reactions
* gamma-L-Glutamyl-L-cysteine => L-Cysteine + 5-Oxoproline. gamma-L-Glutamyl-L-cysteine <=> 5-Oxoproline + L-Cysteine (R02743, EC 4.3.2.9). Catalysed by gamma-glutamylcyclotransferase: 123550318, 123550319.
* 5-Oxoproline => L-Glutamate. ATP + 5-Oxoproline + 2 H2O <=> ADP + Orthophosphate + L-Glutamate (R00251, EC 3.5.2.9). Catalysed by 5-oxoprolinase (ATP-hydrolysing): 123549890.
* NADPH + Glutathione disulfide => NADP+ + Glutathione. 2 Glutathione + NADP+ <=> Glutathione disulfide + NADPH + H+ (R00115, EC 1.8.1.7). Catalysed by glutathione reductase (NADPH): 123555034.
* Glutathione => Glutathione disulfide. Hydrogen peroxide + 2 Glutathione <=> Glutathione disulfide + 2 H2O (R00274, EC 1.11.1.9). Catalysed by glutathione peroxidase: 123525929, 123563757, 123543328.
* Glutathione => Cys-Gly + L-Glutamate. Glutathione + H2O <=> Cys-Gly + L-Glutamate (R00494, EC 3.4.19.13). Catalysed by gamma-glutamyltranspeptidase / glutathione hydrolase: 123563748; gamma-glutamyltranspeptidase / glutathione hydrolase / leukotriene-C4 hydrolase: 123533408, 123533409, 123534172, 123534212, 123535261, 123536023, 123559560, 123544128.
* Cys-Gly => Glycine + L-Cysteine. Cys-Gly + H2O <=> L-Cysteine + Glycine (R00899, EC 3.4.11.1, 3.4.11.2). Catalysed by leucyl aminopeptidase: 123546806; aminopeptidase N: 123559898, 123563927, 123530511, 123541791; cytosol aminopeptidase: 123546146.
* Glutathione <=> Glutathione disulfide. Dehydroascorbate + 2 Glutathione <=> Glutathione disulfide + Ascorbate (R01108, EC 1.8.5.1). Catalysed by glutathione dehydrogenase/transferase: 123525413.
* Glutathione disulfide <=> Glutathione. Pyrimidodiazepine + Glutathione disulfide + H2O <=> 6-Pyruvoyltetrahydropterin + 2 Glutathione (R03984, EC 1.5.4.1). Catalysed by pyrimidodiazepine synthase: 123548299.
* Glutathione + L-Amino acid => (5-L-Glutamyl)-L-amino acid + Cys-Gly. Glutathione + L-Amino acid <=> Cys-Gly + (5-L-Glutamyl)-L-amino acid (R01262, EC 2.3.2.2). Catalysed by gamma-glutamyltranspeptidase / glutathione hydrolase: 123563748; gamma-glutamyltranspeptidase / glutathione hydrolase / leukotriene-C4 hydrolase: 123533408, 123533409, 123534172, 123534212, 123535261, 123536023, 123559560, 123544128.
* (5-L-Glutamyl)-L-amino acid <=> 5-Oxoproline + L-Amino acid (R03749, EC 4.3.2.9). Catalysed by gamma-glutamylcyclotransferase: 123550318, 123550319.
* Glutathione => Glutathione disulfide. Lipid hydroperoxide + 2 Glutathione <=> Lipid + Glutathione disulfide + 2 H2O (R03167, EC 1.11.1.12). Catalysed by phospholipid-hydroperoxide glutathione peroxidase: 123524341.
* RX + Glutathione => R-S-Glutathione. RX + Glutathione <=> Halide + R-S-Glutathione (R03522, EC 2.5.1.18). Catalysed by glutathione S-transferase: 123533687, 123533773, 123534191, 123534451, 123534469, 123534703, 123556705, 123534896, 123535246, 123535469, 123548297, 123548298, 123558839, 123537178, 123548652, 123559587, 123549215, 123527591, 123549780, 123549781, 123550000, 123528494, 123528786, 123528787, 123528901, 123529003, 123529042, 123529089, 123529302, 123551380, 123529399, 123529566, 123529904, 123530109, 123542572, 123564812, 123543394, 123532605; prostaglandin-H2 D-isomerase / glutathione transferase: 123528493, 123529620, 123529881, 123530108, 123530169; glutathione S-transferase kappa 1: 123526324, 128548357; glutathione dehydrogenase/transferase: 123525413; glutathione S-transferase P: 123556194.
* R-S-Glutathione => R-S-Cysteinylglycine + L-Glutamate. R-S-Glutathione + H2O <=> R-S-Cysteinylglycine + L-Glutamate (R03916, EC 2.3.2.2). Catalysed by gamma-glutamyltranspeptidase / glutathione hydrolase: 123563748; gamma-glutamyltranspeptidase / glutathione hydrolase / leukotriene-C4 hydrolase: 123533408, 123533409, 123534172, 123534212, 123535261, 123536023, 123559560, 123544128.
* R-S-Cysteinylglycine => S-Substituted L-cysteine + Glycine. R-S-Cysteinylglycine + H2O <=> S-Substituted L-cysteine + Glycine (R04951, EC 3.4.11.1, 3.4.11.2). Catalysed by leucyl aminopeptidase: 123546806; aminopeptidase N: 123559898, 123563927, 123530511, 123541791; cytosol aminopeptidase: 123546146.
* Glutathione <=> Cys-Gly + 5-Oxoproline (R11861, EC 4.3.2.7). Catalysed by glutathione-specific gamma-glutamylcyclotransferase: 123536089, 123536494.
* Tryparedoxin => Tryparedoxin disulfide. 2'-Deoxyribonucleoside diphosphate + Tryparedoxin disulfide + H2O <=> Ribonucleoside diphosphate + Tryparedoxin (R08363, EC 1.17.4.1). Catalysed by ribonucleoside-diphosphate reductase subunit M1: 123557554; ribonucleoside-diphosphate reductase subunit M2: 123525277.
* Trypanothione => Trypanothione disulfide. 2'-Deoxyribonucleoside diphosphate + Trypanothione disulfide + H2O <=> Ribonucleoside diphosphate + Trypanothione (R08364, EC 1.17.4.1). Catalysed by ribonucleoside-diphosphate reductase subunit M1: 123557554; ribonucleoside-diphosphate reductase subunit M2: 123525277.
* NADP+ => NADPH. Isocitrate + NADP+ <=> 2-Oxoglutarate + CO2 + NADPH + H+ (R00267, EC 1.1.1.42). Catalysed by isocitrate dehydrogenase: 123535899, 123540309.
* NADP+ => NADPH. 6-Phospho-D-gluconate + NADP+ <=> D-Ribulose 5-phosphate + CO2 + NADPH + H+ (R01528, EC 1.1.1.44). Catalysed by 6-phosphogluconate dehydrogenase: 123527355.
* NADP+ => NADPH. beta-D-Glucose 6-phosphate + NADP+ <=> D-Glucono-1,5-lactone 6-phosphate + NADPH + H+ (R02736, EC 1.1.1.363, 1.1.1.49). Catalysed by glucose-6-phosphate 1-dehydrogenase: 123529880.
* L-Ornithine => Putrescine. L-Ornithine <=> Putrescine + CO2 (R00670, EC 4.1.1.17). Catalysed by ornithine decarboxylase: 123523817, 123546532, 123524719, 123524721, 123526648, 123564305, 123542516.
* Putrescine => Spermidine. S-Adenosylmethioninamine + Putrescine <=> 5'-Methylthioadenosine + Spermidine (R01920, EC 2.5.1.16). Catalysed by spermidine synthase: 123533914, 123527375.
* Cadaverine => Aminopropylcadaverine. S-Adenosylmethioninamine + Cadaverine <=> 5'-Methylthioadenosine + Aminopropylcadaverine (R08359, EC 2.5.1.16). Catalysed by spermidine synthase: 123533914, 123527375.

## Compounds on the reference map, across all species
NADPH; NADP+; Acetyl-CoA; L-Glutamate; Glycine; Glutathione; Ascorbate; L-Ornithine; L-Cysteine; Glutathione disulfide; Putrescine; L-Amino acid; Spermidine; gamma-L-Glutamyl-L-cysteine; Spermine; RX; Cys-Gly; Cadaverine; 5-Oxoproline; Trypanothione; R-S-Glutathione; Trypanothione disulfide; Bis-gamma-glutamylcystine; (5-L-Glutamyl)-L-amino acid; Dehydroascorbate; S-Substituted L-cysteine; S-Substituted N-acetyl-L-cysteine; R-S-Cysteinylglycine; Glutathionylspermidine; Glutathionylspermine; Bis(glutathionyl)spermine; Bis(glutathionyl)spermine disulfide; Aminopropylcadaverine; Glutathionylaminopropylcadaverine; Homotrypanothione; Homotrypanothione disulfide; Tryparedoxin; Tryparedoxin disulfide

This pathway is Glutathione metabolism - Mercenaria mercenaria (northern quahog).
KEGG pathway mmer00480
Class: Metabolism > Metabolism of other amino acids

## Modules complete in this genome
* Glutathione biosynthesis, glutamate => glutathione (M00118)

## Related pathways
* Arginine biosynthesis; Alanine, aspartate and glutamate metabolism; Cysteine and methionine metabolism; Taurine and hypotaurine metabolism
